Organism: Homo sapiens
Evidence: text mining, prediction, high-throughput screens or automatic expansion of pathway diagrams; not curated as such by hand

Text-mined or predicted regulation:
- E2F4 (Transcription factor E2F4) regulates transcription of [this gene product] [HTRIdb, PAZAR, DoRothEA confidence D; PMID 17531812]
- HIF1A (Hypoxia-inducible factor 1-alpha) regulates transcription of [this gene product] [HTRIdb, PAZAR, DoRothEA confidence D; PMID 19828020]
- Transcription factors without a cited paper, each regulates transcription of [this gene product]: ETS1, GATA2, MITF, SPI1 [PAZAR, DoRothEA confidence D]; SP2 [ReMap, DoRothEA confidence D]

Target: SNRPD2
Identifier: P62316
Protein name: Small nuclear ribonucleoprotein Sm D2